YL32 (AGStecher/OMM12-Resource): cob(II)yrinate a,c-diamide biosynthesis II (late cobalt incorporation)
Organism: Enterocloster clostridioformis
6 reactions and 3 genes.

reaction | equation | compartment | EC | gene rule | PMID
S-Adenosyl-L-methionine:uroporphyrin-III C-methyltransferase | 2 S-Adenosyl-L-methionine + UroporphyrinogenIII <-> H+ + 2 S-Adenosyl-homocysteine + Precorrin 2 | cytosol | 2.1.1.107 | QQR00661_1 | -
S-adenosyl-L-methionine:precorrin-4 C11 methyltransferase | S-Adenosyl-L-methionine + Precorrin 4 <-> H+ + S-Adenosyl-homocysteine + Precorrin 5 | cytosol | 2.1.1.133 | QQR01017_1 | -
S-adenosyl-L-methionine:uroporphyrinogen-III C-methyltransferase | S-Adenosyl-L-methionine + UroporphyrinogenIII <-> H+ + S-Adenosyl-homocysteine + Precorrin 1 | cytosol | 2.1.1.107 | QQR00661_1 | -
S-adenosyl-L-methionine:precorrin-1 C-methyltransferase | S-Adenosyl-L-methionine + Precorrin 1 <-> S-Adenosyl-homocysteine + Precorrin 2 | cytosol | 2.1.1.107 | QQR00661_1 | -
cobalt-precorrin-4 methyltransferase | S-Adenosyl-L-methionine + Cobalt-precorrin 4 -> H+ + S-Adenosyl-homocysteine + Cobalt-precorrin 5 | cytosol | 2.1.1.133 | QQR01017_1 | -
rxn06887 | 2 H2O + 2 ATP + 2 L-Glutamine + Hydrogenobyrinate -> 2 Phosphate + 2 H+ + 2 ADP + 2 L-Glutamate + Hydrogenobyrinate diamide | cytosol | 6.3.5.9 | QQR01014_1 | -

Genes: QQR00661_1, QQR01017_1, QQR01014_1